# Bacterial secretion system - Pseudomonas ogarae SWRI108
KEGG pathway pza03070
Organism: Pseudomonas ogarae SWRI108 (Prokaryotes > Bacteria > other Gammaproteobacteria > Pseudomonas)
Genes are placed on KEGG's reference pathway by orthology. The organism may not use every step.
Class: Environmental Information Processing > Membrane transport

[Genes]
HU749_003595: TolC family outer membrane protein [K12340]
HU749_012305: TolC family protein [K12340]
HU749_013720: TolC family outer membrane protein [K12340]
HU749_014805: TolC family protein [K12340]
HU749_015015: TolC family outer membrane protein [K12340]
HU749_015025: HlyD family type I secretion periplasmic adaptor subunit [K11003]
HU749_015020: type I secretion system permease/ATPase [K11004]
sctF (HU749_010200): type III secretion system needle filament subunit SctF [K03221]
sctC (HU749_028400): type III secretion system outer membrane ring subunit SctC [K03219]
sctW (HU749_028475): type III secretion system gatekeeper subunit SctW [K04058]
sctJ (HU749_028375): type III secretion inner membrane ring lipoprotein SctJ [K03222]
sctR (HU749_028440): type III secretion system export apparatus subunit SctR [K03226]
sctS (HU749_028435): type III secretion system export apparatus subunit SctS [K03227]
sctT (HU749_028430): type III secretion system export apparatus subunit SctT [K03228]
sctU (HU749_028425): type III secretion system export apparatus subunit SctU [K03229]
HU749_010105: EscV/YscV/HrcV family type III secretion system export apparatus protein [K03230]
sctV (HU749_028470): type III secretion system export apparatus subunit SctV [K03230]
HU749_028460: FliI/YscN family ATPase [K03224; EC 7.4.2.8]
HU749_010125: FliM/FliN family flagellar motor switch protein [K03225]
sctQ (HU749_028445): type III secretion system cytoplasmic ring protein SctQ [K03225]
sctL (HU749_028385): type III secretion system stator protein SctL [K03223]
gspD (HU749_003165): type II secretion system secretin GspD [K02453]
gspD (HU749_017375): type II secretion system secretin GspD [K02453]
HU749_003160: hypothetical protein [K02452]
HU749_017405: general secretion pathway protein GspC [K02452]
gspF (HU749_003175): type II secretion system inner membrane protein GspF [K02455]
gspF (HU749_017365): type II secretion system inner membrane protein GspF [K02455]
gspG (HU749_003180): type II secretion system major pseudopilin GspG [K02456]
gspG (HU749_017395): type II secretion system major pseudopilin GspG [K02456]
gspH (HU749_003185): type II secretion system minor pseudopilin GspH [K02457]
gspH (HU749_017410): type II secretion system minor pseudopilin GspH [K02457]
gspI (HU749_003190): type II secretion system minor pseudopilin GspI [K02458]
gspI (HU749_017400): type II secretion system minor pseudopilin GspI [K02458]
HU749_003195: prepilin-type N-terminal cleavage/methylation domain-containing protein [K02459]
HU749_017415: prepilin-type N-terminal cleavage/methylation domain-containing protein [K02459]
HU749_003200: general secretion pathway protein GspK [K02460]
gspK (HU749_017390): type II secretion system minor pseudopilin GspK [K02460]
HU749_003205: type II secretory protein pull [K02461]
HU749_017385: type II secretion system protein GspL [K02461]
HU749_003210: type II secretion system protein M [K02462]
HU749_017380: type II secretion system protein M [K02462]
gspE (HU749_003170): type II secretion system ATPase GspE [K02454; EC 7.4.2.8]
gspE (HU749_017370): type II secretion system ATPase GspE [K02454; EC 7.4.2.8]
tadA (HU749_028685): Flp pilus assembly complex ATPase component TadA [K02454; EC 7.4.2.8]
secD (HU749_005930): protein translocase subunit SecD [K03072]
secF (HU749_005935): protein translocase subunit SecF [K03074]
secE (HU749_026955): preprotein translocase subunit SecE [K03073]
secG (HU749_005155): preprotein translocase subunit SecG [K03075]
secY (HU749_026790): preprotein translocase subunit SecY [K03076]
yajC (HU749_005925): preprotein translocase subunit YajC [K03210]
yidC (HU749_000875): membrane protein insertase YidC [K03217]
secA (HU749_023540): preprotein translocase subunit SecA [K03070; EC 7.4.2.8]
ftsY (HU749_028215): signal recognition particle-docking protein FtsY [K03110]
secB (HU749_002760): protein-export chaperone SecB [K03071]
ffh (HU749_006185): signal recognition particle protein [K03106; EC 3.6.5.4]
HU749_002985: twin-arginine translocase TatA/TatE family subunit [K03116]
tatB (HU749_002980): Sec-independent protein translocase protein TatB [K03117]
tatC (HU749_002975): twin-arginine translocase subunit TatC [K03118]
HU749_000345: type VI secretion system tip protein VgrG [K11904]
HU749_000480: type VI secretion system tip protein VgrG [K11904]
HU749_003440: type VI secretion system tip protein VgrG [K11904]
HU749_004285: type VI secretion protein [K11904]
vgrG (HU749_014175): type VI secretion system tip protein VgrG [K11904]
vgrG (HU749_015730): type VI secretion system tip protein VgrG [K11904]
vgrG (HU749_017855): type VI secretion system tip protein VgrG [K11904]
vgrG (HU749_010935): type VI secretion system tip protein VgrG [K11904]
HU749_000310: type VI secretion system tube protein Hcp [K11903]
HU749_017825: type VI secretion system tube protein Hcp [K11903]
HU749_019820: Hcp family type VI secretion system effector [K11903]
tssJ (HU749_000285): type VI secretion system lipoprotein TssJ [K11906]
tssJ (HU749_000425): type VI secretion system lipoprotein TssJ [K11906]
tssM (HU749_000270): type VI secretion system membrane subunit TssM [K11891]
tssM (HU749_000410): type VI secretion system membrane subunit TssM [K11891]
HU749_017795: type VI secretion system protein ImpL [K11891]
HU749_000275: DotU family type VI secretion system protein [K11892]
icmH (HU749_000415): type IVB secretion system protein IcmH/DotU [K11892]
HU749_017800: DotU/TssL family secretion system protein [K11892]
tssH (HU749_000340): type VI secretion system ATPase TssH [K11907]
tssH (HU749_000445): type VI secretion system ATPase TssH [K11907]
tssH (HU749_017845): type VI secretion system ATPase TssH [K11907]
HU749_000255: serine/threonine-protein kinase [K11912; EC 2.7.11.1]
tagH (HU749_000290): type VI secretion system-associated FHA domain protein TagH [K11913]
HU749_000260: protein phosphatase 2C domain-containing protein [K11915; EC 3.1.3.16]
HU749_000405: serine/threonine-protein phosphatase [K11915; EC 3.1.3.16]
